Organism: Slackia exigua ATCC 700122. Proteins placed by automatic annotation (unreviewed entries).

Other members. Genes: HMPREF0762_01224 (D0WHI5)

Pathway: tricarboxylic acid cycle (carbohydrate metabolism) in Slackia exigua ATCC 700122.
